olivetol biosynthesis

Organism: Oryza meridionalis
Source: OmeridionalisCyc enzyme list, placed on PMN pathways by enzyme name (computationally predicted pathway/genome database)

Reactions in order:
1. 2 H+ + hexanoyl-CoA + 3 malonyl-CoA => tetraketide pyrone + 4 coenzyme A + 3 CO2 (EC 2.3.1; RXN-10689)
   enzyme: olivetol synthase, encoded by OMERI10G03030
2. hexanoyl-CoA + 2 malonyl-CoA + H2O => triketide pyrone + 3 coenzyme A + 2 CO2 + OH- (EC 2.3.1; RXN-10688)
   enzyme: olivetol synthase, encoded by OMERI10G03030
3. hexanoyl-CoA + 3 malonyl-CoA + 3 H+ => olivetol + 4 coenzyme A + 4 CO2 (EC 2.3.1; RXN-10687)
   enzyme: olivetol synthase, encoded by OMERI10G03030
   follows step 1

Genes (1): OMERI10G03030

Identifier: PWY-6295
Synonyms: alkylresorcinol moieties biosynthesis
Pathway class: Terpenophenolic Biosynthesis
Evidence in the reference record: computational

Summary (from the reference record of this pathway):
olivetol is the carboxylated form of olivetolic acid, a polyketide precursor of cannabinoid biosynthesis. The polyketide enzyme responsible for olivetolic acid has not been identified yet. The above pathway describes the formation of olivetol. The authors of this study do not believe that it could be derived from olivetolic acid as no trace of olivetolic acid was found in the course of their study. The possibility of olivetol as another presursor route to the biosynthesis of alkylresorcinol cannabinoid moieties was explored. The enzyme responsible for the formation of olivetol has been identified and appears to form multiple products; olivetol, triketide pyrone and tetraketide pyrone [PMID 19454282]. Several PKS enzymes are present in the Cannabis sativa plants. The characteristic metabolites, cannabinoids and flavonoids are formed in the glandular trichomes of the bracts. The metabolites accumulate in the bracts during the reproductive stages and the various polyketide synthases such as chalcone synthase, stilbene synthase, phlorisovalerophenone synthase, isobutyrophenone synthase and olivetol synthase are also found in these anatomical structures [PMID 18854334].
